Organism: Marchantia polymorpha
Source: MapMan bin assignment (PLAZA 5.0)

Reductase (1):
Mapoly0033s0043

MapMan bin: Protein modification > S-nitrosylation
Identifier: 18.7
Parent bin: Protein modification
Child terms with annotated genes: Protein modification > S-nitrosylation > S-nitrosoglutathione reductase (GSNOR) (1)
